Organism: Equus caballus. Proteins placed by automatic annotation (unreviewed entries).

Sub-pathway: isopentenyl diphosphate from (R)-mevalonate
Step 1 of 3: mevalonate kinase (EC 2.7.1.36). Genes: MVK (F6VBL8)
  (R)-mevalonate + ATP = (R)-5-phosphomevalonate + ADP + H(+) [RHEA:17065]
Step 2 of 3: phosphomevalonate kinase (EC 2.7.4.2). Genes: PMVK (F6V984)
  (R)-5-phosphomevalonate + ATP = (R)-5-diphosphomevalonate + ADP [RHEA:16341]

Not placed at a step:
Other members. Genes: MVK (A0A5F5PFK0)

Pathway: isopentenyl diphosphate biosynthesis via mevalonate pathway (isoprenoid biosynthesis) in Equus caballus.
